Amino Acid Metabolism in Tenacibaculum dicentrarchi AY7486TD
Subsystem of EMBL GEMs Tenacibaculum dicentrarchi AY7486TD, a genome-scale metabolic model of Tenacibaculum dicentrarchi AY7486TD. It holds 3 reactions and 2 genes.
The model file names no subsystems; reactions are grouped by the subsystem or pathway that their identifiers have in BiGG, VMH, KEGG or MetaCyc, so a group may be only a fragment of its pathway.

1. L-alanine dehydrogenase, EC 1.4.1.1
   L-Alanine + H2O + NAD+ => H+ + NADH + Ammonium + Pyruvate  (cytosol)
   Genes: WP_058884837.1

2. PUTA3, EC 1.2.1.88
   L-Glutamate 5-semialdehyde + H2O + NAD+ => L-Glutamate + 2 H+ + NADH  (cytosol)
   Genes: WP_058884295.1

3. Phosphoserine:homoserine phosphotransferase
   L-Homoserine + O-Phospho-L-serine => O-Phospho-L-homoserine + L-Serine  (cytosol)